EMBL GEMs Arenimonas metalli CF5 1: NAD Metabolism
Organism: Arenimonas metalli CF5 1
4 reactions and 3 genes.
The model file names no subsystems; reactions are grouped by the subsystem or pathway that their identifiers have in BiGG, VMH, KEGG or MetaCyc, so a group may be only a fragment of its pathway.

1. Nicotinate-mononucleotide adenylyltransferase, EC 6.3.5.1
   ATP + Deamino-NAD+ + L-Glutamine + H2O -> AMP + L-Glutamate + H+ + Nicotinamide adenine dinucleotide + Diphosphate  (cytosol)
   Genes: WP_034210842.1

2. Nicotinamide ribonucleotide phosphohydrolase, EC 3.1.3.5
   H2O + NMN -> Phosphate + N Ribosylnicotinamide C11H15N2O5  (cytosol)
   Genes: WP_034210838.1 or WP_052575110.1

3. Nicotinate D-ribonucleotide synthase (ATP), EC 2.7.1.173
   ATP + Nicotinate D-ribonucleoside -> ADP + H+ + Nicotinate D-ribonucleotide  (cytosol)
   Genes: WP_034210838.1 or WP_052575110.1

4. 5'-nucleotidase, EC 3.1.3.5
   H2O + Nicotinate D-ribonucleotide -> Phosphate + Nicotinate D-ribonucleoside  (cytosol)